Organism: Asparagus officinalis
Source: MapMan bin assignment (PLAZA 5.0)

Genes assigned to this bin (64):
evm.TU.AsparagusV1_01.1231.V1.1, evm.TU.AsparagusV1_01.1232.V1.1, evm.TU.AsparagusV1_01.1642.V1.1, evm.TU.AsparagusV1_01.1780.V1.1, evm.TU.AsparagusV1_01.1781.V1.1, evm.TU.AsparagusV1_01.1859.V1.1, evm.TU.AsparagusV1_01.1860.V1.1, evm.TU.AsparagusV1_01.2452.V1.1, evm.TU.AsparagusV1_01.2453.V1.1, evm.TU.AsparagusV1_02.1468.V1.1, evm.TU.AsparagusV1_02.1858.V1.1, evm.TU.AsparagusV1_02.300.V1.1, evm.TU.AsparagusV1_02.315.V1.1, evm.TU.AsparagusV1_02.36.V1.1, evm.TU.AsparagusV1_02.76.V1.1, evm.TU.AsparagusV1_03.1513.V1.1, evm.TU.AsparagusV1_03.3151.V1.1, evm.TU.AsparagusV1_04.171.V1.1, evm.TU.AsparagusV1_04.172.V1.1, evm.TU.AsparagusV1_04.1732.V1.1, evm.TU.AsparagusV1_04.2267.V1.1, evm.TU.AsparagusV1_04.2600.V1.1, evm.TU.AsparagusV1_04.2601.V1.1, evm.TU.AsparagusV1_04.326.V1.1, evm.TU.AsparagusV1_04.3537.V1.1,
evm.TU.AsparagusV1_05.1483.V1.1, evm.TU.AsparagusV1_05.1521.V1.1, evm.TU.AsparagusV1_05.1916.V1.1, evm.TU.AsparagusV1_05.1917.V1.1, evm.TU.AsparagusV1_05.387.V1.1, evm.TU.AsparagusV1_07.1050.V1.1, evm.TU.AsparagusV1_07.1051.V1.1, evm.TU.AsparagusV1_07.1189.V1.1, evm.TU.AsparagusV1_07.1730.V1.1, evm.TU.AsparagusV1_07.1731.V1.1, evm.TU.AsparagusV1_07.1751.V1.1, evm.TU.AsparagusV1_07.1752.V1.1, evm.TU.AsparagusV1_07.2014.V1.1, evm.TU.AsparagusV1_07.3575.V1.1, evm.TU.AsparagusV1_07.36.V1.1, evm.TU.AsparagusV1_07.412.V1.1, evm.TU.AsparagusV1_07.640.V1.1, evm.TU.AsparagusV1_08.1479.V1.1, evm.TU.AsparagusV1_08.1480.V1.1, evm.TU.AsparagusV1_08.1560.V1.1, evm.TU.AsparagusV1_08.170.V1.1, evm.TU.AsparagusV1_08.242.V1.1, evm.TU.AsparagusV1_08.244.V1.1, evm.TU.AsparagusV1_08.2664.V1.1, evm.TU.AsparagusV1_08.3571.V1.1,
evm.TU.AsparagusV1_08.3594.V1.1, evm.TU.AsparagusV1_09.1658.V1.1, evm.TU.AsparagusV1_09.1685.V1.1, evm.TU.AsparagusV1_09.287.V1.1, evm.TU.AsparagusV1_09.433.V1.1, evm.TU.AsparagusV1_10.1010.V1.1, evm.TU.AsparagusV1_10.1051.V1.1, evm.TU.AsparagusV1_10.1053.V1.1, evm.TU.AsparagusV1_10.1652.V1.1, evm.TU.AsparagusV1_10.1905.V1.1, evm.TU.AsparagusV1_10.334.V1.1, evm.TU.AsparagusV1_10.335.V1.1, evm.TU.AsparagusV1_Unassigned.758.V1.1, evm.TU.AsparagusV1_Unassigned.987.V1.1

MapMan bin: Solute transport > carrier-mediated transport > MFS superfamily > anion transporter (NRT1/PTR)
Identifier: 24.2.2.9
Parent bin: Solute transport > carrier-mediated transport > MFS superfamily
